MapMan bin: Nucleotide metabolism > purines > catabolism > allantoinase
Species: Chlamydomonas reinhardtii
Database: MapMan bin assignment (PLAZA 5.0)
Identifier: 6.1.5.7
Parent bin: Nucleotide metabolism > purines > catabolism

Genes assigned to this bin (1):
- CHLRE_13g592050v5 (uncharacterized protein)
